Target: A0A8I5YBF8
Organism: Rattus norvegicus (translated from human by orthology)
Evidence: text mining, prediction, high-throughput screens or automatic expansion of pathway diagrams; not curated as such by hand
Identifier: A0A8I5YBF8

Text-mined or predicted regulation:
1. Transcription factors without a cited paper, each regulates transcription of A0A8I5YBF8: E2f4 [PAZAR, DoRothEA confidence D]; Nrf1 [ENCODE-proximal]; Rfx2 [ReMap, DoRothEA confidence D]